# Oocyte meiosis - Tympanuchus pallidicinctus (lesser prairie-chicken)
KEGG pathway tpai04114
Organism: Tympanuchus pallidicinctus (lesser prairie-chicken) (Eukaryotes > Animals > Birds > Galliformes)
Projected from a reference pathway through KEGG orthologs, so not all of it need apply to this organism.
Class: Cellular Processes > Cell growth and death

During meiosis, a single round of DNA replication is followed by two rounds of chromosome segregation, called meiosis I and meiosis II. At meiosis I, homologous chromosomes recombine and then segregate to opposite poles, while the sister chromatids segregate from each other at meoisis II. In vertebrates, immature oocytes are arrested at the PI (prophase of meiosis I). The resumption of meiosis is stimulated by progesterone, which carries the oocyte through two consecutive M-phases (MI and MII) to a second arrest at MII. The key activity driving meiotic progression is the MPF (maturation-promoting factor), a heterodimer of CDC2 (cell division cycle 2 kinase) and cyclin B. In PI-arrested oocytes, MPF is initially inactive and is activated by the dual-specificity CDC25C phosphatase as the result of new synthesis of Mos induced by progesterone. MPF activation mediates the transition from the PI arrest to MI. The subsequent decrease in MPF levels, required to exit from MI into interkinesis, is induced by a negative feedback loop, where CDC2 brings about the activation of the APC (anaphase-promoting complex), which mediates destruction of cyclin B. Re-activation of MPF for MII requires re-accumulation of high levels of cyclin B as well as the inactivation of the APC by newly synthesized Emi2 and other components of the CSF (cytostatic factor), such as cyclin E or high levels of Mos. CSF antagonizes the ubiquitin ligase activity of the APC, preventing cyclin B destruction and meiotic exit until fertilization occurs. Fertilization triggers a transient increase in cytosolic free Ca2+, which leads to CSF inactivation and cyclin B destruction through the APC. Then eggs are released from MII into the first embryonic cell cycle.

[Interactions and regulation (reference wiring, genes placed by orthology)]
* INS activates IGF1R.
* IGF1 activates IGF1R.
* Progesterone is linked to PGR, AR and AURKA (relation type not given).
* AURKA activates CPEB1 group (CPEB1, CPEB3, CPEB2, CPEB4) by phosphorylation.
* PLK1 activates CPEB1 group by phosphorylation.
* MOS activates MAP2K1 by phosphorylation.
* MAP2K1 activates MAPK1 by phosphorylation.
* MAPK1 activates RPS6KA6 group (RPS6KA6, RPS6KA3, RPS6KA2, RPS6KA1) by phosphorylation.
* RPS6KA6 group activates BUB1 by phosphorylation.
* BUB1 activates MAD2L1/MAD1L1/MAD2L2.
* BUB1 acts indirectly on SGO1.
* MAD2L1/MAD1L1/MAD2L2 inhibits ANAPC1 group (ANAPC1, ANAPC2, CDC27, ANAPC4, ANAPC5, CDC16, ANAPC7, CDC23, ANAPC10, ANAPC11, CDC26, ANAPC13, ANAPC15, ANAPC16) by phosphorylation.
* SGO1 binds the complex of PPP2R5A group (PPP2R5A, PPP2R5C, PPP2R5E, PPP2R5D) + PPP2CA.
* CALML4 group (CALML4, CALM2, CALM1, 128079715 [CALM]) activates PPP3CB group (PPP3CB, PPP3CA, PPP3CC, PPP3R1) and CAMK2G group (CAMK2G, CAMK2D, CAMK2A, CAMK2B).
* PPP3CB group activates the complex of ANAPC1 group + CDC20 by dephosphorylation.
* The complex of ANAPC1 group + CDC20 inhibits PTTG1 by ubiquitination.
* CAMK2G group inhibits FBXO43 by phosphorylation.
* FBXO43 inhibits CDC20.
* The complex of RBX1/CUL1/SKP1 + BTRC/FBXW11 inhibits FBXO5.
* FBXO5 inhibits CDC20.
* The complex of RBX1/CUL1/SKP1 + BTRC/FBXW11 inhibits FBXO43.
* The complex of CCNE1/CCNE2 + CDK2 inhibits ANAPC1 group by phosphorylation.
* PPP2CA activates FBXO43 by dephosphorylation.
* PLK1 inhibits FBXO43 by phosphorylation.
* The complex of RBX1/CUL1/SKP1 + BTRC/FBXW11 inhibits FBXO43.
* The complex of ANAPC1 group + CDC20 inhibits CCNB2 by ubiquitination.
* The complex of CDK1 + CCNB2 activates SLK and CPEB1 group by phosphorylation.
* SLK activates PLK1 by phosphorylation.
* The complex of ANAPC1 group + CDC20 inhibits CCNB2 and PTTG1 by ubiquitination.
* CDK1 inhibits FBXO43 by phosphorylation.

[Genes]
* INS (128086622): insulin [K04526]
* IGF1 (128073537): insulin-like growth factor I [K05459]
* IGF1R (128075328): insulin-like growth factor 1 receptor isoform X1 [K05087; EC 2.7.10.1]
* PGR (128074801): progesterone receptor [K08556]
* AR (128076155): androgen receptor isoform X1 [K08557]
* ADCY1 (128087769): adenylate cyclase type 1 [K08041; EC 4.6.1.1]
* ADCY2 (128091036): adenylate cyclase type 2 isoform X1 [K08042; EC 4.6.1.1]
* ADCY3 (128084684): adenylate cyclase type 3 isoform X1 [K08043; EC 4.6.1.1]
* ADCY5 (128077242): adenylate cyclase type 5 isoform X1 [K08045; EC 4.6.1.1]
* ADCY7 (128082547): adenylate cyclase type 7 isoform X1 [K08047; EC 4.6.1.1]
* ADCY8 (128091225): adenylate cyclase type 8 isoform X1 [K08048; EC 4.6.1.1]
* ADCY9 (128078941): adenylate cyclase type 9 isoform X1 [K08049; EC 4.6.1.1]
* PRKACB (128072854): cAMP-dependent protein kinase catalytic subunit beta isoform X1 [K04345; EC 2.7.11.11]
* AURKA (128080783): aurora kinase [K11481; EC 2.7.11.1]
* CPEB1 (128075389): cytoplasmic polyadenylation element-binding protein 1 isoform X1 [K02602]
* CPEB3 (128078066): cytoplasmic polyadenylation element-binding protein 3 isoform X1 [K02602]
* CPEB2 (128080749): cytoplasmic polyadenylation element-binding protein 2 isoform X1 [K02602]
* CPEB4 (128081625): cytoplasmic polyadenylation element-binding protein 4 [K02602]
* MOS (128090706): proto-oncogene serine/threonine-protein kinase mos [K04367; EC 2.7.11.1]
* MAP2K1 (128075267): dual specificity mitogen-activated protein kinase kinase 1 [K04368; EC 2.7.12.2]
* MAPK1 (128084585): mitogen-activated protein kinase 1 [K04371; EC 2.7.11.24]
* RPS6KA6 (128075914): ribosomal protein S6 kinase alpha-6 isoform X1 [K04373; EC 2.7.11.1]
* RPS6KA3 (128076303): ribosomal protein S6 kinase alpha-3 isoform X1 [K04373; EC 2.7.11.1]
* RPS6KA2 (128088306): ribosomal protein S6 kinase alpha-2 isoform X1 [K04373; EC 2.7.11.1]
* RPS6KA1 (128088475): ribosomal protein S6 kinase alpha-1 isoform X1 [K04373; EC 2.7.11.1]
* YWHAB (128080939): 14-3-3 protein beta/alpha [K16197]
* YWHAQ (128087293): 14-3-3 protein theta [K16197]
* YWHAZ (128091528): 14-3-3 protein zeta/delta [K16197]
* YWHAE (128083662): 14-3-3 protein epsilon isoform X1 [K06630]
* YWHAG (128083473): 14-3-3 protein gamma [K16198]
* YWHAH (128084044): 14-3-3 protein eta [K16198]
* SPDYA (128080319): speedy protein [K08694]
* CDK1 (128077997): cyclin-dependent kinase 1 [K02087; EC 2.7.11.22, 2.7.11.23]
* CDK2 (128074175): cyclin-dependent kinase 2 [K02206; EC 2.7.11.22]
* 128073209: mitogen-activated protein kinase 11-like isoform X1 [K04441; EC 2.7.11.24]
* MAPK12 (128073210): mitogen-activated protein kinase 12 isoform X1 [K04441; EC 2.7.11.24]
* MAPK13 (128090271): mitogen-activated protein kinase 13 isoform X1 [K04441; EC 2.7.11.24]
* MAPK14 (128090273): mitogen-activated protein kinase 14 isoform X1 [K04441; EC 2.7.11.24]
* PPP1CB (128076356): serine/threonine-protein phosphatase PP1-beta catalytic subunit isoform X1 [K06269; EC 3.1.3.16]
* PPP1CC (128084646): serine/threonine-protein phosphatase PP1-gamma catalytic subunit [K06269; EC 3.1.3.16]
* PPP1CA (128086790): serine/threonine-protein phosphatase PP1-alpha catalytic subunit [K06269; EC 3.1.3.16]
* SLK (128078074): STE20-like serine/threonine-protein kinase isoform X1 [K08836; EC 2.7.11.1]
* PLK1 (128078976): serine/threonine-protein kinase PLK1 [K06631; EC 2.7.11.21]
* CCNB2 (128075103): G2/mitotic-specific cyclin-B2 [K21770]
* RBX1 (128073610): E3 ubiquitin-protein ligase RBX1 [K03868; EC 2.3.2.32]
* CUL1 (128087775): cullin-1 isoform X1 [K03347]
* SKP1 (128083975): S-phase kinase-associated protein 1 [K03094]
* BTRC (128077484): F-box/WD repeat-containing protein 1A isoform X1 [K03362]
* FBXW11 (128081548): F-box/WD repeat-containing protein 11 isoform X1 [K03362]
* FBXO5 (128086206): F-box only protein 5 [K10292]
* ANAPC1 (128084478): anaphase-promoting complex subunit 1 isoform X1 [K03348]
* ANAPC2 (128073149): anaphase-promoting complex subunit 2 [K03349]
* CDC27 (128088723): cell division cycle protein 27 homolog isoform X1 [K03350]
* ANAPC4 (128080336): anaphase-promoting complex subunit 4 [K03351]
* ANAPC5 (128084634): anaphase-promoting complex subunit 5 [K03352]
* CDC16 (128071738): cell division cycle protein 16 homolog isoform X1 [K03353]
* ANAPC7 (128084776): anaphase-promoting complex subunit 7 [K03354]
* CDC23 (128084036): cell division cycle protein 23 homolog isoform X1 [K03355]
* ANAPC10 (128084417): anaphase-promoting complex subunit 10 isoform X1 [K03357]
* ANAPC11 (128082927): anaphase-promoting complex subunit 11 [K03358]
* CDC26 (128079758): anaphase-promoting complex subunit CDC26 [K03359]
* ANAPC13 (128082777): LOW QUALITY PROTEIN: anaphase-promoting complex subunit 13 [K12456]
* ANAPC15 (128074980): anaphase-promoting complex subunit 15 [K25228]
* ANAPC16 (128077562): anaphase-promoting complex subunit 16 [K25229]
* CDC20 (128072361): cell division cycle protein 20 homolog [K03363]
* FBXO43 (128091149): F-box only protein 43 [K10318]
* PTTG1 (128081614): securin [K06635]
* SMC1B (128084555): structural maintenance of chromosomes protein 1B isoform X1 [K06636]
* SMC3 (128077717): structural maintenance of chromosomes protein 3 [K06669]
* BUB1 (128079040): mitotic checkpoint serine/threonine-protein kinase BUB1 [K02178; EC 2.7.11.1]
* MAD2L1 (128079919): mitotic spindle assembly checkpoint protein MAD2A [K02537]
* MAD2L2 (128084949): mitotic spindle assembly checkpoint protein MAD2B [K13728]
* MAD1L1 (128079296): mitotic spindle assembly checkpoint protein MAD1 isoform X1 [K06679]
* CCNE1 (128082278): G1/S-specific cyclin-E1 [K06626]
* CCNE2 (128090744): G1/S-specific cyclin-E2 isoform X1 [K06626]
* SGO1 (128085169): shugoshin 1 [K11580]
* PPP2R5A (128071548): serine/threonine-protein phosphatase 2A 56 kDa regulatory subunit alpha isoform [K11584]
* PPP2R5C (128085519): serine/threonine-protein phosphatase 2A 56 kDa regulatory subunit gamma isoform isoform X1 [K11584]
* PPP2R5E (128087342): serine/threonine-protein phosphatase 2A 56 kDa regulatory subunit epsilon isoform isoform X1 [K11584]
* PPP2R5D (128089674): serine/threonine-protein phosphatase 2A 56 kDa regulatory subunit delta isoform isoform X1 [K11584]
* PPP2CA (128083845): serine/threonine-protein phosphatase 2A catalytic subunit alpha isoform [K04382; EC 3.1.3.16]
* PLCZ1 (128073560): 1-phosphatidylinositol 4,5-bisphosphate phosphodiesterase zeta-1 [K05861; EC 3.1.4.11]
* ITPR1 (128078344): inositol 1,4,5-trisphosphate receptor type 1 [K04958]
* ITPR2 (128084490): inositol 1,4,5-trisphosphate receptor type 2 isoform X1 [K04959]
* ITPR3 (128088141): inositol 1,4,5-trisphosphate receptor type 3 isoform X1 [K04960]
* CALML4 (128075286): calmodulin-like protein 4 isoform X1 [K02183]
* CALM2 (128078959): calmodulin-2 [K02183]
* 128079715: calmodulin, striated muscle [K02183]
* CALM1 (128085815): calmodulin-1 [K02183]
* PPP3CB (128078201): serine/threonine-protein phosphatase 2B catalytic subunit beta isoform isoform X1 [K04348; EC 3.1.3.16]
* PPP3CA (128079870): protein phosphatase 3 catalytic subunit alpha isoform X1 [K04348; EC 3.1.3.16]
* PPP3CC (128090046): serine/threonine-protein phosphatase 2B catalytic subunit gamma isoform isoform X1 [K04348; EC 3.1.3.16]
* PPP3R1 (128078635): calcineurin subunit [K06268]
* CAMK2G (128078211): calcium/calmodulin-dependent protein kinase type II subunit gamma isoform X1 [K04515; EC 2.7.11.17]
* CAMK2D (128079887): calcium/calmodulin-dependent protein kinase type II subunit delta isoform X1 [K04515; EC 2.7.11.17]
* CAMK2A (128081602): calcium/calmodulin-dependent protein kinase type II subunit alpha isoform X1 [K04515; EC 2.7.11.17]
* CAMK2B (128090212): calcium/calmodulin-dependent protein kinase type II subunit beta isoform X1 [K04515; EC 2.7.11.17]
